L-lysine degradation via saccharopine pathway in Myroides albus

Class: Amino-acid degradation. Proteins placed by automatic annotation (unreviewed entries).

Sub-pathway: glutaryl-CoA from L-lysine
Step 6 of 6: dihydrolipoyllysine-residue succinyltransferase (EC 2.3.1.61). Genes: odhB (GJV76_01820, A0A6I3LFF2)
  N(6)-[(R)-dihydrolipoyl]-L-lysyl-[protein] + succinyl-CoA = N(6)-[(R)-S(8)-succinyldihydrolipoyl]-L-lysyl-[protein] + CoA [RHEA:15213]
